LPS core biosynthesis in Allosediminivita pacifica

Class: Bacterial outer membrane biogenesis. Proteins placed by automatic annotation (unreviewed entries).

Member: lipid IVA 3-deoxy-D-manno-octulosonic acid transferase (EC 2.4.99.12). Genes: C8N44_10165 (A0A2T6B9R4), C8N44_101170 (A0A2T6B9Z0)
  lipid IVA (E. coli) + CMP-3-deoxy-beta-D-manno-octulosonate = alpha-Kdo-(2->6)-lipid IVA (E. coli) + CMP + H(+) [RHEA:28066]
